EMBL GEMs Lentzea guizhouensis DHS C013: Inorganic Ion Transport and Metabolism
Organism: Lentzea guizhouensis DHS C013
23 reactions and 15 genes.
The model file names no subsystems; reactions are grouped by the subsystem or pathway that their identifiers have in BiGG, VMH, KEGG or MetaCyc, so a group may be only a fragment of its pathway.

1. Cobalt (Co+2) transport out via proton antiport (periplasm) (COBALT2t3pp)
   Co2+ [cytosol] + H+ [periplasm] -> H+ [cytosol] + Co2+ [periplasm]
   Genes: WP_065916448.1

2. Glycosyl transferase (ENTERGLCT1)
   Enterochelin + UDPglucose -> H+ + UDP + Enterobactin monoglycosylated  (cytosol)
   Genes: WP_065916416.1

3. Glycosyl transferase (ENTERGLCT2)
   UDPglucose + Enterobactin monoglycosylated -> H+ + UDP + Salmochelin-S4  (cytosol)
   Genes: WP_065916416.1

4. FMNH2-dependent monooxygenase (FDMO), EC 1.14.14.5
   Reduced FMN + Isethionic acid + O2 -> FMN + Glycolaldehyde + H+ + H2O + Sulfite  (cytosol)
   Genes: WP_065921687.1

5. FMNH2-dependent monooxygenase (methanesulfonate) (FDMO2), EC 1.14.14.5
   Reduced FMN + Methanesulfonate + O2 -> Formaldehyde + FMN + H+ + H2O + Sulfite  (cytosol)
   Genes: WP_065921687.1

6. FMNH2-dependent monooxygenase (butanesulfonate) (FDMO4), EC 1.14.14.5
   Butanesulfonate + Reduced FMN + O2 -> Butanal + FMN + H+ + H2O + Sulfite  (cytosol)
   Genes: WP_065921687.1

7. Iron (II) transport via ABC system (periplasm) (FE2abcpp)
   ATP [cytosol] + H2O [cytosol] + Fe2+ [periplasm] -> ADP [cytosol] + Fe2+ [cytosol] + H+ [cytosol] + Phosphate [cytosol]
   Genes: WP_065913849.1 or WP_065920779.1

8. Iron (II) transport in via proton symport (periplasm) (FE2t2pp)
   Fe2+ [periplasm] + H+ [periplasm] -> Fe2+ [cytosol] + H+ [cytosol]
   Genes: WP_065915006.1 or WP_065919961.1

9. Enterochelin transport (secretion periplasm) (FEENTERtex)
   Enterochelin [periplasm] + H+ [periplasm] -> H+ [cytosol] + Enterochelin [extracellular space]

10. Ferroxidase (FEROpp), EC 1.16.3.1
   4 Fe2+ + 4 H+ + O2 -> 4 Fe3+ + 2 H2O  (periplasm)
   Genes: WP_065917276.1

11. Magnesium (Mg+2) ABC transporter (ubtake, periplasm) (MG2uabcpp), EC 3.6.3.2
   ATP [cytosol] + H2O [cytosol] + Magnesium [periplasm] -> ADP [cytosol] + H+ [cytosol] + Magnesium [cytosol] + Phosphate [cytosol]
   Genes: WP_065921803.1

12. Manganese (Mn+2) transport out via proton antiport (periplasm) (MN2t3pp)
   Mn2+ [cytosol] + H+ [periplasm] -> H+ [cytosol] + Mn2+ [periplasm]
   Genes: WP_065916448.1

13. Sodium proton antiporter (H:NA is 2) (periplasm) (NAt3_2pp)
   Sodium [cytosol] + 2 H+ [periplasm] -> 2 H+ [cytosol] + Sodium [periplasm]
   Genes: WP_065918940.1 or WP_065918953.1

14. Sodium transport out via proton antiport (cytoplasm to periplasm) (NAt3pp)
   Sodium [cytosol] + H+ [periplasm] -> H+ [cytosol] + Sodium [periplasm]
   Genes: WP_065916860.1 or WP_065920252.1

15. Ammonia reversible transport (periplasm) (NH4tpp)
   Ammonium [periplasm] <-> Ammonium [cytosol]
   Genes: none (spontaneous)

16. O2 transport via diffusion (periplasm) (O2tpp)
   O2 [periplasm] <-> O2 [cytosol]
   Genes: none (spontaneous)

17. Salmochelin S4 transport secretion periplasm (SALCHS4tex)
   H+ [periplasm] + Salmochelin-S4 [periplasm] -> H+ [cytosol] + Salmochelin-S4 [extracellular space]

18. Potassium transport in via proton symport (periplasm) (Kt2pp)
   H+ [periplasm] + Potassium [periplasm] -> H+ [cytosol] + Potassium [cytosol]
   Genes: WP_065913335.1 or WP_065914588.1

19. Potassium transport out via proton antiport (periplasm) (Kt3pp)
   Potassium [cytosol] + H+ [periplasm] -> H+ [cytosol] + Potassium [periplasm]
   Genes: WP_065914588.1

20. Nickle (Ni+2) transport out via proton antiport (periplasm) (NI2t3pp)
   Nickel [cytosol] + H+ [periplasm] -> H+ [cytosol] + Nickel [periplasm]
   Genes: WP_065916448.1

21. Nickel (+2) transport in via permease (no H+) (NI2tpp)
   Nickel [periplasm] -> Nickel [cytosol]

22. Zinc (Zn+2) transport out via proton antiport (periplasm) (ZN2t3pp)
   Zinc [cytosol] + H+ [periplasm] -> H+ [cytosol] + Zinc [periplasm]
   Genes: WP_065916448.1

23. Zinc transport in via permease (no H+) (ZN2tpp)
   Zinc [periplasm] -> Zinc [cytosol]

Genes: WP_065916448.1, WP_065916416.1, WP_065921687.1, WP_065913849.1, WP_065920779.1, WP_065915006.1, WP_065919961.1, WP_065917276.1, WP_065913335.1, WP_065914588.1, WP_065921803.1, WP_065918940.1, WP_065918953.1, WP_065916860.1, WP_065920252.1